Protoporphyrin-IX biosynthesis in Chitinimonas taiwanensis DSM 18899

Class: Porphyrin-containing compound metabolism. Proteins placed by automatic annotation (unreviewed entries).

Sub-pathway: 5-aminolevulinate from L-glutamyl-tRNA(Glu)
Step 1 of 2: glutamyl-tRNA reductase (EC 1.2.1.70). Genes: hemA (SAMN02745887_00283, A0A1K2H4G0)
  (S)-4-amino-5-oxopentanoate + tRNA(Glu) + NADP(+) = L-glutamyl-tRNA(Glu) + NADPH + H(+) [RHEA:12344]
Step 2 of 2: glutamate-1-semialdehyde 2,1-aminomutase (EC 5.4.3.8). Genes: hemL (SAMN02745887_00180, A0A1K2H3V6)
  (S)-4-amino-5-oxopentanoate = 5-aminolevulinate [RHEA:14265]

Sub-pathway: coproporphyrinogen-III from 5-aminolevulinate
Step 1 of 4: porphobilinogen synthase (EC 4.2.1.24). Genes: SAMN02745887_00104 (A0A1K2H3L7)
  2 5-aminolevulinate = porphobilinogen + 2 H2O + H(+) [RHEA:24064]
Step 2 of 4: hydroxymethylbilane synthase (EC 2.5.1.61). Genes: hemC (SAMN02745887_01881, A0A1K2HHD3)
  4 porphobilinogen + H2O = hydroxymethylbilane + 4 NH4(+) [RHEA:13185]
Step 4 of 4: uroporphyrinogen decarboxylase (EC 4.1.1.37). Genes: hemE (SAMN02745887_03428, A0A1K2HRK4)
  uroporphyrinogen III + 4 H(+) = coproporphyrinogen III + 4 CO2 [RHEA:19865]

Sub-pathway: protoporphyrinogen-IX from coproporphyrinogen-III (AdoMet route)
Step 1 of 1: coproporphyrinogen dehydrogenase (EC 1.3.98.3). Genes: SAMN02745887_03649 (A0A1K2HRU0)
  coproporphyrinogen III + 2 S-adenosyl-L-methionine = protoporphyrinogen IX + 2 5'-deoxyadenosine + 2 L-methionine + 2 CO2 [RHEA:15425]

Sub-pathway: protoporphyrinogen-IX from coproporphyrinogen-III (O2 route)
Step 1 of 1: coproporphyrinogen oxidase (EC 1.3.3.3). Genes: hemF (SAMN02745887_01731, A0A1K2HG68)
  coproporphyrinogen III + O2 + 2 H(+) = protoporphyrinogen IX + 2 CO2 + 2 H2O [RHEA:18257]

Sub-pathway: protoporphyrin-IX from protoporphyrinogen-IX
Step 1 of 1. Genes: SAMN02745887_00182 (A0A1K2H407)
  protoporphyrinogen IX + 3 A = protoporphyrin IX + 3 AH2 [RHEA:62000]
